Organism: Plesiomonas shigelloides MS-17-188, genome GCF_003019855.1 (Gammaproteobacteria); 4 of 6 orthologous groups of one pathway present.

- PpsA, Phosphoenolpyruvate synthase/pyruvate phosphate dikinase (COG0574; EC 2.7.9.1;EC 2.7.9.2): C7R88_RS01820 (WP_218279093.1, 781 aa)
  pyruvate + phosphate + ATP = phosphoenolpyruvate + AMP + diphosphate + H(+); pyruvate + ATP + H2O = phosphoenolpyruvate + AMP + phosphate + 2 H(+)
- PckA, Phosphoenolpyruvate carboxykinase, ATP-dependent (COG1866; EC 4.1.1.49): C7R88_RS09735 (WP_010862801.1, 542 aa)
  oxaloacetate + ATP = phosphoenolpyruvate + ADP + CO2
- Fbp, Fructose-1,6-bisphosphatase (COG0158; EC 3.1.3.11): C7R88_RS12665 (WP_010864728.1, 338 aa)
  beta-D-fructose 1,6-bisphosphate + H2O = beta-D-fructose 6-phosphate + phosphate
- SuhB, Archaeal fructose-1,6-bisphosphatase (COG0483; EC 3.1.3.11): C7R88_RS07850 (WP_010862440.1, 267 aa)
  beta-D-fructose 1,6-bisphosphate + H2O = beta-D-fructose 6-phosphate + phosphate
Not found in this genome: PckG (COG1274), FbpC (COG3855)

Pathway or system: Gluconeogenesis.
